A KEGG organism pathway
Organism: Cryptococcus gattii (Eukaryotes > Fungi > Basidiomycetes > Tremellomycetes)
Projected from a reference pathway through KEGG orthologs, so not all of it need apply to this organism.

[Interactions and regulation (reference wiring, genes placed by orthology)]
CGB_I2640C [RAB5C]/CGB_M1400W [RAB5C] binds CGB_A3240C [PIK3C3].
The complex of CGB_F5490W [DYNC1H]/CGB_H2120W [DYNC1I]/CGB_A5360W [DYNC1LI] + CGB_K3630W [RAB7A] binds the complex of CGB_B4330C [TUBA] + CGB_C5100W [TUBB]/CGB_D0140W [TUBB].
CGB_B4330C [TUBA] binds CGB_C5100W [TUBB]/CGB_D0140W [TUBB].

[Genes]
CGB_F4360C: hypothetical protein [K08492]
CGB_D5710W: hypothetical protein [K08517]
CGB_I2640C: GTPase [K07889]
CGB_M1400W: GTPase [K07889]
CGB_A3240C: phosphatidylinositol 3-kinase [K00914; EC 2.7.1.137]
endosomal protein (CGB_E5010C): Vps27p [K12182]
CGB_E2790C: vacuolar membrane ATPase subunit A [K02145; EC 7.1.2.2]
CGB_H1710W: vacuolar ATP synthase [K02147]
CGB_C0570C: hypothetical protein [K02148]
CGB_C9150C: vacuolar ATP synthase subunit D [K02149]
CGB_A6180W: vacuolar ATP synthase subunit E [K02150]
CGB_F2470W: hypothetical protein [K02151]
CGB_F4150W: hypothetical protein [K02152]
CGB_D4750C: vacuolar (H+)-ATPase subunit [K02154]
CGB_A4420W: vacuolar ATP synthase subunit D [K02146]
CGB_A8010W: hypothetical protein [K02144]
CGB_K0260W: vacuolar ATP synthase 16 kDa proteolipid subunit [K02155]
CGB_B3150C: hypothetical protein [K02155]
CGB_I3310W: hydrogen-transporting ATPase [K03661]
CGB_K3630W: RAB small monomeric GTPase [K07897; EC 3.6.5.2]
CGB_F5490W: cytoplasmic heavy chain dynein (microtubule motor protein); Dyn1p [K10413]
CGB_H2120W: dynein intermediate chain [K10415]
CGB_A5360W: hypothetical protein [K10416]
CGB_B4330C: alpha tubulin [K07374]
CGB_C5100W: beta1-tubulin [K07375]
CGB_D0140W: tubulin beta chain [K07375]
CGB_D6020C: 1-phosphatidylinositol-3-phosphate 5-kinase [K00921; EC 2.7.1.150]
CGB_M2220W: hypothetical protein [K00921; EC 2.7.1.150]
CGB_L3410C: hypothetical protein [K10089]
sec61p-like protein (CGB_H0440C): Ssh1p [K10956]
CGB_N1200W: hypothetical protein [K09481]
CGB_B0610W: hypothetical protein [K07342]
CGB_E0570W: ER-associated protein catabolism-related protein [K08054]
CGB_M0040W: rho GTPase [K04392]
CGB_C7290W: small GTPase [K04392]

This pathway is Phagosome - Cryptococcus gattii.
KEGG pathway cgi04145
Class: Cellular Processes > Transport and catabolism
